Ascorbate and aldarate metabolism - Cryptosporidium hominis
KEGG pathway cho00053
Organism: Cryptosporidium hominis (Eukaryotes > Protists > Alveolates > Apicomplexans)
Projected from a reference pathway through KEGG orthologs, so not all of it need apply to this organism.
Class: Metabolism > Carbohydrate metabolism

[Reactions]
UDP-glucose => UDP-glucuronate. UDP-glucose + H2O + 2 NAD+ <=> UDP-glucuronate + 2 NADH + 2 H+ (R00286, EC 1.1.1.22). Catalysed by UDPglucose 6-dehydrogenase: Chro.80111.
D-Glucuronate 1-phosphate => UDP-glucuronate. UTP + D-Glucuronate 1-phosphate <=> Diphosphate + UDP-glucuronate (R01381, EC 2.7.7.64). Catalysed by UDP-sugar pyrophosphorylase: Chro.70213.
